Organism: Homo sapiens

Components:
ALOX15B (Polyunsaturated fatty acid lipoxygenase ALOX15B, UniProt O15296)
KBTBD2 (Kelch repeat and BTB domain-containing protein 2, UniProt Q8IY47)

hu.MAP: huMAP3_01159.1
Evidence: machine learning method evidence used in automatic assertion (ECO:0008004)

Complex: Predicted complex ALOX15B-KBTBD2
Complex Portal accession: CPX-25286